Nocardioides sp. R1-1

Carbohydrate-active enzymes of this genome, by CAZy family (locus or protein name [GenBank protein]).
Taxonomy ID: 3383502
Lineage: cellular organisms; Bacteria; Bacillati; Actinomycetota; Actinomycetes; Propionibacteriales; Nocardioidaceae; Nocardioides; unclassified Nocardioides
Glycoside Hydrolases (GH) in 27 proteins; GlycosylTransferases (GT) in 43 proteins; Carbohydrate Esterases (CE) in 4 proteins; Carbohydrate-Binding Modules (CBM) in 7 proteins

GH1 (1): ACJ5H2_20510 [XLU89474.1]
GH3 (1): ACJ5H2_16925 [XLU88780.1]
GH5 (1): ACJ5H2_06540 [XLU90949.1]
GH6 (1): ACJ5H2_15700 [XLU88542.1]
GH13 (5): ACJ5H2_14355 [XLU88282.1]; ACJ5H2_14360 (TreS) [XLU88283.1]; ACJ5H2_20020 (TreY) [XLU89382.1]; ACJ5H2_14395 (GlgB) [XLU88290.1]; ACJ5H2_18455 [XLU89080.1]
GH16 (3): ACJ5H2_04370 [XLU90533.1]; ACJ5H2_21180 [XLU89602.1]; ACJ5H2_19455 [XLU89271.1]
GH25 (1): ACJ5H2_20865 [XLU89542.1]
GH43 (2): ACJ5H2_06260 [XLU90896.1]; ACJ5H2_19210 [XLU89225.1]
GH65 (1): ACJ5H2_20820 [XLU89534.1]
GH178 (1): ACJ5H2_11475 [XLU87726.1]
GH184 (2): ACJ5H2_12160 [XLU87859.1]; ACJ5H2_06600 [XLU90961.1]
GHnc (5): ACJ5H2_07835 [XLU91202.1]; ACJ5H2_12815 [XLU87988.1]; ACJ5H2_04265 [XLU90518.1]; ACJ5H2_02165 [XLU90111.1]; ACJ5H2_03885 [XLU90443.1]
GT1 (1): ACJ5H2_18535 [XLU89096.1]
GT2 (14): ACJ5H2_08905 [XLU91406.1]; ACJ5H2_15630 [XLU88528.1]; ACJ5H2_15645 [XLU88531.1]; ACJ5H2_06995 [XLU91039.1]; ACJ5H2_16435 (MftF) [XLU88683.1]; ACJ5H2_15330 [XLU88469.1]; ACJ5H2_15650 [XLU88532.1]; ACJ5H2_08180 [XLU91265.1]; ACJ5H2_01890 [XLU90056.1]; ACJ5H2_15580 [XLU88518.1]; ACJ5H2_18525 [XLU89094.1]; ACJ5H2_15350 [XLU88473.1]; ACJ5H2_15340 [XLU88471.1]; ACJ5H2_10240 [XLU91819.1]
GT4 (14): ACJ5H2_16670 [XLU88730.1]; ACJ5H2_11485 [XLU87728.1]; ACJ5H2_03150 [XLU91781.1]; ACJ5H2_14465 [XLU88304.1]; ACJ5H2_08185 [XLU91266.1]; ACJ5H2_18855 [XLU89156.1]; ACJ5H2_16880 [XLU88771.1]; ACJ5H2_20420 [XLU89456.1]; ACJ5H2_18035 (MshA) [XLU89000.1]; ACJ5H2_20415 [XLU89455.1]; ACJ5H2_03130 [XLU90295.1]; ACJ5H2_20405 [XLU89453.1]; ACJ5H2_08190 [XLU91267.1]; ACJ5H2_08910 [XLU91407.1]
GT20 (1): ACJ5H2_16270 [XLU88652.1]
GT28 (1): ACJ5H2_08575 (MurG) [XLU91342.1]
GT35 (1): ACJ5H2_14345 (GlgP) [XLU88280.1]
GT39 (1): ACJ5H2_03865 [XLU90439.1]
GT51 (2): ACJ5H2_01650 [XLU90010.1]; ACJ5H2_21555 [XLU89673.1]
GT81 (1): ACJ5H2_03485 [XLU90364.1]
GT87 (1): ACJ5H2_16900 [XLU88775.1]
GT119 (3): ACJ5H2_15410 (RodA) [XLU88485.1]; ACJ5H2_08570 (FtsW) [XLU91341.1]; ACJ5H2_00225 [XLU89736.1]
GTnc (1): ACJ5H2_01855 [XLU90049.1]
GTnc+GT4 (1): ACJ5H2_15320 [XLU88467.1]
CE4 (1): ACJ5H2_07935 [XLU91221.1]
CE9 (1): ACJ5H2_16915 [XLU88778.1]
CE14 (2): ACJ5H2_04700 (MshB) [XLU90598.1]; ACJ5H2_04825 (McA) [XLU90623.1]
CBM48+GH13 (3): ACJ5H2_20025 (GlgX) [XLU91856.1]; ACJ5H2_20015 (TreZ) [XLU89381.1]; ACJ5H2_14340 (GlgX) [XLU88279.1]
CBM50 (2): ACJ5H2_06290 [XLU90902.1]; ACJ5H2_04115 [XLU90488.1]
CBM50+CBM50 (2): ACJ5H2_21845 [XLU92027.1]; ACJ5H2_12120 [XLU87851.1]